A KEGG organism pathway
Organism: Aeromicrobium senzhongii (Prokaryotes > Bacteria > Actinomycetota > Aeromicrobium)
Derived from the reference map by orthology, which does not show that the pathway is active here.

Genes:
- H9L21_01605: hypothetical protein [K02342; EC 2.7.7.7]
- H9L21_05890: DEDD exonuclease domain-containing protein [K02342; EC 2.7.7.7]
- dnaE (H9L21_06110): DNA polymerase III subunit alpha [K02337; EC 2.7.7.7]
- H9L21_00585: DNA polymerase III subunit gamma and tau [K02343; EC 2.7.7.7]
- H9L21_01010: DNA polymerase III subunit delta' [K02341; EC 2.7.7.7]
- holA (H9L21_04910): DNA polymerase III subunit delta [K02340; EC 2.7.7.7]
- dnaN (H9L21_00010): DNA polymerase III subunit beta [K02338; EC 2.7.7.7]
- dnaB (H9L21_15085): replicative DNA helicase [K02314; EC 5.6.2.3]
- H9L21_05320: DNA primase [K02316; EC 2.7.7.101]
- H9L21_15115: single-stranded DNA-binding protein [K03111]
- H9L21_09810: single-stranded DNA-binding protein [K03111]
- H9L21_05450: bifunctional RNase H/acid phosphatase [K22316; EC 3.1.26.4, 3.1.3.73]
- H9L21_09680: ribonuclease HII [K03470; EC 3.1.26.4]
- polA (H9L21_09135): DNA polymerase I [K02335; EC 2.7.7.7]
- ligA (H9L21_10060): NAD-dependent DNA ligase LigA [K01972; EC 6.5.1.2]

The pathway described above: DNA replication - Aeromicrobium senzhongii
KEGG pathway asez03030
Class: Genetic Information Processing > Replication and repair
